GSMUA_AchrUn_randomG20320_001 targets
Musa acuminata, PlantRegMap

Method: promoter scan with the factor's binding motif, no further support

Genes with the motif in their promoter (445):
GSMUA_Achr3G15780_001, GSMUA_Achr7G12410_001, GSMUA_Achr5G03830_001, GSMUA_Achr3G18580_001, GSMUA_Achr4G03670_001, GSMUA_Achr9G19100_001, GSMUA_Achr4G18520_001, GSMUA_Achr10G05460_001, GSMUA_Achr6G04700_001, GSMUA_Achr3G27920_001, GSMUA_Achr4G02920_001, GSMUA_Achr6G06390_001, GSMUA_Achr7G27600_001, GSMUA_Achr11G13210_001, GSMUA_Achr1G03830_001, GSMUA_Achr1G03552_001, GSMUA_Achr1G15300_001, GSMUA_Achr2G01700_001, GSMUA_Achr6G21900_001, GSMUA_Achr10G14130_001, GSMUA_Achr6G15410_001, GSMUA_Achr6G02600_001, GSMUA_AchrUn_randomG18190_001, GSMUA_Achr2G00080_001, GSMUA_Achr9G03730_001,
GSMUA_Achr7G07720_001, GSMUA_Achr5G25200_001, GSMUA_Achr1G24110_001, GSMUA_Achr9G01117_001, GSMUA_Achr4G19170_001, GSMUA_Achr8G24860_001, GSMUA_Achr10G31460_001, GSMUA_Achr3G22920_001, GSMUA_Achr3G11840_001, GSMUA_AchrUn_randomG13500_001, GSMUA_Achr5G27780_001, GSMUA_Achr5G10370_001, GSMUA_Achr5G17000_001, GSMUA_Achr5G15740_001, GSMUA_Achr6G34340_001, GSMUA_Achr3G25290_001, GSMUA_Achr11G26130_001, GSMUA_Achr4G06380_001, GSMUA_Achr3G32070_001, GSMUA_Achr5G22920_001, GSMUA_Achr2G19000_001, GSMUA_AchrUn_randomG19420_001, GSMUA_Achr2G09510_001, GSMUA_Achr10G15890_001, GSMUA_Achr11G24920_001,
GSMUA_Achr7G12270_001, GSMUA_Achr7G07100_001, GSMUA_Achr1G10710_001, GSMUA_Achr10G18130_001, GSMUA_Achr9G13200_001, GSMUA_Achr7G21630_001, GSMUA_Achr8G33310_001, GSMUA_Achr3G05210_001, GSMUA_AchrUn_randomG11490_001, GSMUA_Achr9G13680_001, GSMUA_Achr7G15960_001, GSMUA_Achr3G09780_001, GSMUA_Achr4G01530_001, GSMUA_Achr7G24410_001, GSMUA_Achr7G04932_001, GSMUA_Achr9G00050_001, GSMUA_Achr6G08860_001, GSMUA_Achr9G26420_001, GSMUA_Achr8G00030_001, GSMUA_AchrUn_randomG21310_001, GSMUA_Achr11G24640_001, GSMUA_Achr5G10550_001, GSMUA_Achr3G08650_001, GSMUA_Achr5G00100_001, GSMUA_Achr2G10830_001,
GSMUA_Achr10G17910_001, GSMUA_Achr4G17540_001, GSMUA_Achr6G10840_001, GSMUA_Achr6G32990_001, GSMUA_Achr1G00230_001, GSMUA_Achr10G16100_001, GSMUA_Achr7G08160_001, GSMUA_Achr1G15620_001, GSMUA_Achr4G15500_001, GSMUA_Achr6G32750_001, GSMUA_Achr6G02750_001, GSMUA_Achr7G15470_001, GSMUA_Achr1G23860_001, GSMUA_Achr5G13870_001, GSMUA_Achr7G09090_001, GSMUA_Achr1G13090_001, GSMUA_Achr3G08470_001, GSMUA_Achr8G02380_001, GSMUA_Achr6G28200_001, GSMUA_Achr3G28050_001, GSMUA_Achr8G25940_001, GSMUA_Achr8G11050_001, GSMUA_AchrUn_randomG02720_001, GSMUA_Achr3G30580_001, GSMUA_Achr1G28310_001,
GSMUA_Achr7G10110_001, GSMUA_AchrUn_randomG05422_001, GSMUA_Achr3G02540_001, GSMUA_Achr1G19190_001, GSMUA_Achr11G17380_001, GSMUA_Achr5G18020_001, GSMUA_Achr5G08120_001, GSMUA_Achr6G13370_001, GSMUA_Achr10G18370_001, GSMUA_Achr9G15750_001, GSMUA_Achr5G17320_001, GSMUA_Achr7G17070_001, GSMUA_Achr9G29472_001, GSMUA_Achr4G00680_001, GSMUA_Achr1G22590_001, GSMUA_Achr10G28270_001, GSMUA_Achr7G16840_001, GSMUA_Achr10G08740_001, GSMUA_AchrUn_randomG27470_001, GSMUA_Achr7G23890_001, GSMUA_Achr8G21755_001, GSMUA_Achr2G00090_001, GSMUA_Achr2G08920_001, GSMUA_Achr4G22920_001, GSMUA_Achr7G06620_001,
GSMUA_Achr1G10130_001, GSMUA_Achr6G25120_001, GSMUA_Achr1G09810_001, GSMUA_Achr4G28210_001, GSMUA_Achr8G05750_001, GSMUA_Achr11G05840_001, GSMUA_Achr1G01310_001, GSMUA_Achr8G27700_001, GSMUA_AchrUn_randomG29160_001, GSMUA_Achr2G04880_001, GSMUA_AchrUn_randomG26790_001, GSMUA_Achr10G15430_001, GSMUA_Achr8G23800_001, GSMUA_Achr2G01000_001, GSMUA_Achr7G04480_001, GSMUA_Achr10G30430_001, GSMUA_Achr6G00750_001, GSMUA_Achr11G17510_001, GSMUA_Achr10G19550_001, GSMUA_Achr5G17540_001, GSMUA_AchrUn_randomG14800_001, GSMUA_Achr1G27300_001, GSMUA_Achr8G13940_001, GSMUA_AchrUn_randomG15220_001, GSMUA_AchrUn_randomG01840_001,
GSMUA_Achr10G25850_001, GSMUA_AchrUn_randomG14880_001, GSMUA_Achr9G17770_001, GSMUA_Achr6G23850_001, GSMUA_Achr10G13710_001, GSMUA_Achr4G19880_001, GSMUA_Achr7G16780_001, GSMUA_AchrUn_randomG08270_001, GSMUA_AchrUn_randomG20390_001, GSMUA_Achr1G17090_001, GSMUA_Achr9G29473_001, GSMUA_Achr2G07310_001, GSMUA_Achr11G19160_001, GSMUA_Achr1G26540_001, GSMUA_Achr1G03240_001, GSMUA_Achr3G28010_001, GSMUA_Achr3G32200_001, GSMUA_Achr11G04250_001, GSMUA_Achr8G05730_001, GSMUA_Achr7G01270_001, GSMUA_Achr9G17650_001, GSMUA_Achr10G12850_001, GSMUA_Achr7G15460_001, GSMUA_Achr9G10940_001, GSMUA_Achr8G17230_001,
GSMUA_Achr1G03230_001, GSMUA_Achr9G23010_001, GSMUA_Achr5G05000_001, GSMUA_Achr11G22720_001, GSMUA_Achr3G10770_001, GSMUA_Achr1G17240_001, GSMUA_Achr7G20370_001, GSMUA_Achr6G03770_001, GSMUA_Achr6G23580_001, GSMUA_Achr8G16600_001, GSMUA_Achr9G25320_001, GSMUA_Achr1G26410_001, GSMUA_Achr5G10510_001, GSMUA_Achr4G20720_001, GSMUA_AchrUn_randomG19190_001, GSMUA_AchrUn_randomG02590_001, GSMUA_Achr10G29240_001, GSMUA_Achr3G13130_001, GSMUA_AchrUn_randomG28840_001, GSMUA_Achr1G12820_001, GSMUA_Achr8G01380_001, GSMUA_Achr8G01830_001, GSMUA_Achr5G00760_001, GSMUA_Achr2G02650_001, GSMUA_Achr2G14270_001,
GSMUA_Achr5G15420_001, GSMUA_Achr2G00530_001, GSMUA_Achr2G02400_001, GSMUA_Achr6G16470_001, GSMUA_Achr1G01210_001, GSMUA_Achr1G23360_001, GSMUA_Achr11G04270_001, GSMUA_Achr4G04710_001, GSMUA_Achr7G24540_001, GSMUA_Achr7G20990_001, GSMUA_Achr9G18010_001, GSMUA_AchrUn_randomG20630_001, GSMUA_Achr6G30830_001, GSMUA_Achr6G22880_001, GSMUA_Achr3G05660_001, GSMUA_Achr8G10210_001, GSMUA_Achr9G24260_001, GSMUA_Achr2G01620_001, GSMUA_Achr4G29200_001, GSMUA_Achr1G06993_001, GSMUA_Achr2G17060_001, GSMUA_Achr7G04720_001, GSMUA_Achr2G02330_001, GSMUA_Achr9G31050_001, GSMUA_Achr2G06730_001,
GSMUA_Achr2G17570_001, GSMUA_Achr10G23510_001, GSMUA_Achr2G18730_001, GSMUA_Achr11G21240_001, GSMUA_Achr5G23310_001, GSMUA_Achr1G22710_001, GSMUA_AchrUn_randomG17060_001, GSMUA_Achr9G00060_001, GSMUA_Achr10G17020_001, GSMUA_Achr6G12590_001, GSMUA_Achr2G17190_001, GSMUA_Achr5G18690_001, GSMUA_Achr11G10180_001, GSMUA_Achr2G03460_001, GSMUA_Achr6G31230_001, GSMUA_Achr6G19460_001, GSMUA_Achr3G26030_001, GSMUA_Achr11G14560_001, GSMUA_Achr10G20570_001, GSMUA_Achr10G21100_001, GSMUA_Achr3G29032_001, GSMUA_AchrUn_randomG19800_001, GSMUA_Achr11G01770_001, GSMUA_Achr6G02180_001, GSMUA_Achr3G20750_001,
GSMUA_AchrUn_randomG11720_001, GSMUA_Achr11G07260_001, GSMUA_Achr4G06290_001, GSMUA_Achr6G36190_001, GSMUA_Achr8G00420_001, GSMUA_Achr7G26660_001, GSMUA_Achr11G22410_001, GSMUA_Achr6G27460_001, GSMUA_Achr4G22500_001, GSMUA_Achr1G06520_001, GSMUA_Achr1G04630_001, GSMUA_Achr8G22830_001, GSMUA_Achr9G09580_001, GSMUA_Achr6G09380_001, GSMUA_Achr6G01740_001, GSMUA_Achr2G08380_001, GSMUA_Achr2G05620_001, GSMUA_Achr11G23270_001, GSMUA_Achr9G04090_001, GSMUA_Achr9G04530_001, GSMUA_Achr6G28100_001, GSMUA_Achr11G20300_001, GSMUA_Achr9G10460_001, GSMUA_Achr1G25180_001, GSMUA_Achr6G21420_001,
GSMUA_Achr1G23960_001, GSMUA_Achr2G17560_001, GSMUA_Achr4G13610_001, GSMUA_Achr9G19050_001, GSMUA_Achr8G33130_001, GSMUA_Achr1G02700_001, GSMUA_Achr9G02020_001, GSMUA_Achr11G02440_001, GSMUA_Achr5G21730_001, GSMUA_Achr6G32090_001, GSMUA_Achr8G10730_001, GSMUA_Achr11G22630_001, GSMUA_Achr4G11900_001, GSMUA_Achr3G21510_001, GSMUA_Achr8G26440_001, GSMUA_Achr11G01780_001, GSMUA_Achr4G09680_001, GSMUA_Achr11G00430_001, GSMUA_Achr4G29230_001, GSMUA_Achr10G19830_001, GSMUA_AchrUn_randomG01340_001, GSMUA_Achr10G14220_001, GSMUA_Achr4G03160_001, GSMUA_Achr8G30890_001, GSMUA_Achr2G09430_001,
GSMUA_Achr2G19950_001, GSMUA_Achr7G14960_001, GSMUA_Achr11G17830_001, GSMUA_Achr2G21720_001, GSMUA_Achr5G12210_001, GSMUA_Achr2G22380_001, GSMUA_Achr6G19410_001, GSMUA_Achr8G33820_001, GSMUA_Achr4G18000_001, GSMUA_Achr1G04650_001, GSMUA_Achr9G29280_001, GSMUA_Achr7G26890_001, GSMUA_Achr5G05520_001, GSMUA_Achr5G02610_001, GSMUA_Achr4G00620_001, GSMUA_Achr10G21400_001, GSMUA_Achr8G25130_001, GSMUA_Achr1G09460_001, GSMUA_Achr4G01320_001, GSMUA_Achr8G15690_001, GSMUA_Achr1G09900_001, GSMUA_Achr3G22120_001, GSMUA_AchrUn_randomG15630_001, GSMUA_Achr1G15560_001, GSMUA_Achr6G20330_001,
GSMUA_Achr1G16370_001, GSMUA_Achr1G06920_001, GSMUA_Achr9G15980_001, GSMUA_Achr2G00500_001, GSMUA_Achr3G04530_001, GSMUA_Achr8G02020_001, GSMUA_Achr2G23120_001, GSMUA_Achr4G01130_001, GSMUA_Achr5G06360_001, GSMUA_Achr11G26640_001, GSMUA_Achr2G07650_001, GSMUA_Achr8G21810_001, GSMUA_Achr3G14890_001, GSMUA_Achr4G26110_001, GSMUA_AchrUn_randomG23100_001, GSMUA_Achr9G14740_001, GSMUA_Achr11G18850_001, GSMUA_Achr9G30670_001, GSMUA_Achr3G07950_001, GSMUA_Achr3G29310_001, GSMUA_Achr3G18876_001, GSMUA_Achr6G09300_001, GSMUA_Achr8G32510_001, GSMUA_Achr10G27060_001, GSMUA_Achr7G24630_001,
GSMUA_Achr6G16860_001, GSMUA_Achr3G29960_001, GSMUA_Achr6G06940_001, GSMUA_Achr9G23043_001, GSMUA_Achr3G07890_001, GSMUA_Achr6G10750_001, GSMUA_Achr7G10760_001, GSMUA_Achr11G08340_001, GSMUA_Achr5G20180_001, GSMUA_Achr6G20360_001, GSMUA_Achr4G03530_001, GSMUA_Achr1G24490_001, GSMUA_Achr7G19920_001, GSMUA_Achr6G23180_001, GSMUA_Achr6G13360_001, GSMUA_Achr11G21210_001, GSMUA_Achr1G19020_001, GSMUA_Achr3G14180_001, GSMUA_Achr6G12340_001, GSMUA_AchrUn_randomG19520_001, GSMUA_Achr3G15080_001, GSMUA_Achr10G18360_001, GSMUA_Achr8G23930_001, GSMUA_Achr6G32040_001, GSMUA_AchrUn_randomG20230_001,
GSMUA_Achr8G00430_001, GSMUA_Achr11G13860_001, GSMUA_Achr8G01930_001, GSMUA_Achr7G27280_001, GSMUA_Achr10G04150_001, GSMUA_Achr10G15900_001, GSMUA_Achr3G13780_001, GSMUA_Achr10G00720_001, GSMUA_Achr9G11200_001, GSMUA_Achr6G05940_001, GSMUA_Achr7G09080_001, GSMUA_Achr9G11640_001, GSMUA_Achr11G04580_001, GSMUA_Achr2G17710_001, GSMUA_AchrUn_randomG25070_001, GSMUA_Achr9G00660_001, GSMUA_Achr6G34450_001, GSMUA_Achr2G20430_001, GSMUA_Achr2G02410_001, GSMUA_Achr7G25760_001, GSMUA_Achr8G20700_001, GSMUA_Achr3G00850_001, GSMUA_AchrUn_randomG18180_001, GSMUA_Achr3G21010_001, GSMUA_Achr8G20730_001,
GSMUA_Achr9G19730_001, GSMUA_AchrUn_randomG20510_001, GSMUA_Achr10G02680_001, GSMUA_Achr4G15400_001, GSMUA_Achr9G15760_001, GSMUA_AchrUn_randomG08150_001, GSMUA_Achr7G16700_001, GSMUA_Achr3G09800_001, GSMUA_AchrUn_randomG18520_001, GSMUA_Achr6G09320_001, GSMUA_Achr11G26760_001, GSMUA_Achr3G11150_001, GSMUA_Achr5G05490_001, GSMUA_Achr7G27490_001, GSMUA_Achr7G23760_001, GSMUA_AchrUn_randomG26800_001, GSMUA_Achr10G13010_001, GSMUA_Achr7G16680_001, GSMUA_Achr10G12290_001, GSMUA_Achr5G28210_001, GSMUA_Achr6G10830_001, GSMUA_Achr9G06850_001, GSMUA_Achr11G20320_001, GSMUA_Achr9G06730_001, GSMUA_Achr7G15280_001,
GSMUA_AchrUn_randomG13330_001, GSMUA_Achr11G08510_001, GSMUA_Achr6G03800_001, GSMUA_Achr1G00360_001, GSMUA_Achr6G34810_001, GSMUA_Achr6G26440_001, GSMUA_Achr4G30920_001, GSMUA_Achr9G19920_001, GSMUA_Achr1G13890_001, GSMUA_Achr10G06850_001, GSMUA_Achr1G17100_001, GSMUA_Achr1G23870_001, GSMUA_Achr7G23090_001, GSMUA_AchrUn_randomG18720_001, GSMUA_Achr11G05780_001, GSMUA_Achr11G23250_001, GSMUA_Achr5G25690_001, GSMUA_Achr6G02540_001, GSMUA_AchrUn_randomG06080_001, GSMUA_Achr11G17132_001
